Aromatic amino acid biosynthesis in Planctopirus limnophila DSM 3776

Genome GCF_000092105.1 (Planctomycetota); 17 of 23 orthologous groups present.

- AroG1, 3-deoxy-D-arabino-heptulosonate 7-phosphate (DAHP) synthase (COG0722; EC 2.5.1.54): PLIM_RS00675 (WP_041402600.1, 354 aa)
  D-erythrose 4-phosphate + phosphoenolpyruvate + H2O = 7-phospho-2-dehydro-3-deoxy-D-arabino-heptonate + phosphate
- AroB, 3-dehydroquinate synthetase (COG0337; EC 4.2.3.4): PLIM_RS00250 (WP_052301451.1, 374 aa)
  7-phospho-2-dehydro-3-deoxy-D-arabino-heptonate = 3-dehydroquinate + phosphate
- AroD, 3-dehydroquinate dehydratase (COG0710; EC 4.2.1.10): PLIM_RS08005 (WP_013109807.1, 485 aa), PLIM_RS09535 (WP_013110100.1, 517 aa)
  3-dehydroquinate = 3-dehydroshikimate + H2O
- AroE, Shikimate 5-dehydrogenase (COG0169; EC 1.1.1.25): PLIM_RS08005 (WP_013109807.1, 485 aa), PLIM_RS09535 (WP_013110100.1, 517 aa)
  shikimate + NADP(+) = 3-dehydroshikimate + NADPH + H(+)
- AroK, Shikimate kinase (COG0703; EC 2.7.1.71): PLIM_RS09540 (WP_013110101.1, 188 aa)
  shikimate + ATP = 3-phosphoshikimate + ADP + H(+)
- AroA, 5-enolpyruvylshikimate-3-phosphate synthase (COG0128; EC 2.5.1.19): PLIM_RS05735 (WP_013109374.1, 441 aa)
  3-phosphoshikimate + phosphoenolpyruvate = 5-O-(1-carboxyvinyl)-3-phosphoshikimate + phosphate
- AroC, Chorismate synthase (COG0082; EC 4.2.3.5): PLIM_RS08830 (WP_013109963.1, 384 aa)
  5-O-(1-carboxyvinyl)-3-phosphoshikimate = chorismate + phosphate
- AroH, Chorismate mutase AroH (COG4401; EC 5.4.99.5): PLIM_RS10455 (WP_013110283.1, 123 aa)
  chorismate = prephenate
- PheA2, Prephenate dehydratase (COG0077; EC 4.2.1.51): PLIM_RS10580 (WP_013110307.1, 383 aa)
  prephenate + H(+) = 3-phenylpyruvate + CO2 + H2O
- TyrA, Prephenate dehydrogenase (COG0287; EC 1.3.1.12): PLIM_RS09480 (WP_013110089.1, 297 aa)
  prephenate + NAD(+) = 3-(4-hydroxyphenyl)pyruvate + CO2 + NADH
- TrpE, Anthranilate/para-aminobenzoate synthases component I (COG0147): PLIM_RS04025 (WP_013109037.1, 539 aa), PLIM_RS10515 (WP_013110295.1, 478 aa)
- PabA, Anthranilate/para-aminobenzoate synthase component II (glutamine amidotransferase) (COG0512): PLIM_RS00275 (WP_013108336.1, 199 aa), PLIM_RS10520 (WP_230849441.1, 240 aa)
- TrpD, Anthranilate phosphoribosyltransferase glycosyltransferase domain (COG0547; EC 2.4.2.18): PLIM_RS04445 (WP_148226971.1, 359 aa)
  N-(5-phospho-beta-D-ribosyl)anthranilate + diphosphate = 5-phospho-alpha-D-ribose 1-diphosphate + anthranilate
- TrpF, Phosphoribosylanthranilate isomerase (COG0135; EC 5.3.1.24): PLIM_RS20735 (WP_013112274.1, 242 aa)
  N-(5-phospho-beta-D-ribosyl)anthranilate = 1-(2-carboxyphenylamino)-1-deoxy-D-ribulose 5-phosphate
- TrpC, Indole-3-glycerol phosphate synthase (COG0134; EC 4.1.1.48): PLIM_RS11290 (WP_013110452.1, 273 aa)
  1-(2-carboxyphenylamino)-1-deoxy-D-ribulose 5-phosphate + H(+) = (1S,2R)-1-C-(indol-3-yl)glycerol 3-phosphate + CO2 + H2O
- TrpA, Tryptophan synthase alpha chain (COG0159; EC 4.2.1.20): PLIM_RS16395 (WP_013111435.1, 271 aa)
  (1S,2R)-1-C-(indol-3-yl)glycerol 3-phosphate + L-serine = D-glyceraldehyde 3-phosphate + L-tryptophan + H2O
- TrpB, Tryptophan synthase beta chain (COG0133; EC 4.2.1.20): PLIM_RS16400 (WP_013111436.1, 405 aa)
  (1S,2R)-1-C-(indol-3-yl)glycerol 3-phosphate + L-serine = D-glyceraldehyde 3-phosphate + L-tryptophan + H2O
Not found in this genome: AroGA (COG2876), AroG2 (COG3200), AroQ (COG0757), AroK2 (COG1685), PheA (COG1605), TrpB2 (COG1350)
